Glycine biosynthesis in Phaeovulum vinaykumarii

Class: Amino-acid biosynthesis. Proteins placed by automatic annotation (unreviewed entries).

Sub-pathway: glycine from L-serine
Step 1 of 1: glycine hydroxymethyltransferase (EC 2.1.2.1). Genes: glyA (SAMN05421795_102631, A0A1N7L6U4)
  (6R)-5,10-methylene-5,6,7,8-tetrahydrofolate + glycine + H2O = (6S)-5,6,7,8-tetrahydrofolate + L-serine [RHEA:15481]
